Pentose and glucuronate interconversions - Trabulsiella odontotermitis
KEGG pathway toe00040
Organism: Trabulsiella odontotermitis (Prokaryotes > Bacteria > Enterobacteria > Trabulsiella)
Genes are placed on KEGG's reference pathway by orthology. The organism may not use every step.
Class: Metabolism > Carbohydrate metabolism

Glucuronate degradation, glucuronate => pyruvate + glyceraldehyde-3P (module M00061, complete in this genome):
(1) D-Glucuronate <=> D-Fructuronate (R01482, EC 5.3.1.12). Catalysed by glucuronate isomerase: uxaC (QMG90_11345), uxaC (QMG90_18740).
(2) D-Fructuronate <=> D-Mannonate. D-Mannonate + NAD+ <=> D-Fructuronate + NADH + H+ (R02454, EC 1.1.1.57). Catalysed by fructuronate reductase: QMG90_11325.
(3) D-Mannonate <=> 2-Dehydro-3-deoxy-D-gluconate. D-Mannonate <=> 2-Dehydro-3-deoxy-D-gluconate + H2O (R05606, EC 4.2.1.8). Catalysed by mannonate dehydratase: uxuA (QMG90_08235); mannonate dehydratase: QMG90_11350.
(4) 2-Dehydro-3-deoxy-D-gluconate <=> 2-Dehydro-3-deoxy-6-phospho-D-gluconate. ATP + 2-Dehydro-3-deoxy-D-gluconate <=> ADP + 2-Dehydro-3-deoxy-6-phospho-D-gluconate (R01541, EC 2.7.1.45). Catalysed by 2-dehydro-3-deoxygluconokinase: QMG90_00685, QMG90_00825.
(5) 2-Dehydro-3-deoxy-6-phospho-D-gluconate <=> Pyruvate + D-Glyceraldehyde 3-phosphate. 2-Dehydro-3-deoxy-6-phospho-D-gluconate <=> D-Glyceraldehyde 3-phosphate + Pyruvate (R05605, EC 4.1.2.14). Catalysed by 2-dehydro-3-deoxyphosphogluconate aldolase / (4S)-4-hydroxy-2-oxoglutarate aldolase: QMG90_12860; 2-dehydro-3-deoxy-phosphogluconate aldolase: QMG90_02925.

Galacturonate degradation, bacteria, galacturonate => pyruvate + glyceraldehyde-3P (module M00631, complete in this genome):
(1) D-Galacturonate <=> D-Tagaturonate (R01983, EC 5.3.1.12). Catalysed by glucuronate isomerase: uxaC.
(2) D-Tagaturonate => D-Altronate. D-Altronate + NAD+ <=> D-Tagaturonate + NADH + H+ (R02555, EC 1.1.1.58). Catalysed by tagaturonate reductase: QMG90_11215.
(3) D-Altronate => 2-Dehydro-3-deoxy-D-gluconate. D-Altronate <=> 2-Dehydro-3-deoxy-D-gluconate + H2O (R01540, EC 4.2.1.7). Catalysed by altronate hydrolase: QMG90_18735.
(4) 2-Dehydro-3-deoxy-D-gluconate <=> 2-Dehydro-3-deoxy-6-phospho-D-gluconate. Reaction R01541 (QMG90_00685, QMG90_00825), as in step 4 of module M00061.
(5) 2-Dehydro-3-deoxy-6-phospho-D-gluconate <=> Pyruvate + D-Glyceraldehyde 3-phosphate. Reaction R05605 (QMG90_12860, QMG90_02925), as in step 5 of module M00061.

Further reactions:
* UDP-glucose <=> UDP-glucuronate. UDP-glucose + H2O + 2 NAD+ <=> UDP-glucuronate + 2 NADH + 2 H+ (R00286, EC 1.1.1.22). Catalysed by UDPglucose 6-dehydrogenase: ugd (QMG90_13785).
* D-Xylulose <=> D-Xylulose 5-phosphate. ATP + D-Xylulose <=> ADP + D-Xylulose 5-phosphate (R01639, EC 2.7.1.17). Catalysed by xylulokinase: xylB (QMG90_00620).
* Pectin => Pectate. Pectin + n H2O <=> n Methanol + Pectate (R02362, EC 3.1.1.11). Catalysed by pectinesterase: QMG90_14595.
* D-Glucose 1-phosphate => UDP-glucose. UTP + D-Glucose 1-phosphate <=> Diphosphate + UDP-glucose (R00289, EC 2.7.7.9). Catalysed by UTP--glucose-1-phosphate uridylyltransferase: galU (QMG90_12250), galF (QMG90_13845).
* L-Gulonate <=> D-Fructuronate. L-Gulonate + NAD+ <=> D-Fructuronate + NADH + H+ (R10848, EC 1.1.1.380). Catalysed by L-gulonate 5-dehydrogenase: QMG90_11335.
* 3-Dehydro-L-gulonate 6-phosphate => L-Xylulose 5-phosphate. 3-Dehydro-L-gulonate 6-phosphate + H+ <=> L-Xylulose 5-phosphate + CO2 (R07125, EC 4.1.1.85). Catalysed by 3-dehydro-L-gulonate-6-phosphate decarboxylase: QMG90_19480.
* L-Xylulose <=> L-Xylulose 1-phosphate. ATP + L-Xylulose <=> ADP + L-Xylulose 1-phosphate (R01902, EC 2.7.1.5). Catalysed by rhamnulokinase: rhaB (QMG90_21640).
* L-Xylulose 1-phosphate <=> Glycerone phosphate + Glycolaldehyde (R01785, EC 4.1.2.19). Catalysed by rhamnulose-1-phosphate aldolase: rhaD (QMG90_21650).
* D-Xylonate <=> 2-Dehydro-3-deoxy-D-xylonate. D-Xylonate <=> 2-Dehydro-3-deoxy-D-xylonate + H2O (R02429, EC 4.2.1.82). Catalysed by xylonate dehydratase: QMG90_15710.
* 2-Dehydro-3-deoxy-D-xylonate <=> Pyruvate. 2-Dehydro-3-deoxy-D-xylonate <=> Pyruvate + Glycolaldehyde (R01782, EC 4.1.2.28). Catalysed by 2-dehydro-3-deoxy-D-pentonate aldolase: QMG90_15705, QMG90_21610.
* D-Xylose <=> D-Xylulose (R01432, EC 5.3.1.5). Catalysed by xylose isomerase: xylA (QMG90_00615).
* 5-Dehydro-4-deoxy-D-glucuronate <=> (4S)-4,6-Dihydroxy-2,5-dioxohexanoate (R04383, EC 5.3.1.17). Catalysed by 4-deoxy-L-threo-5-hexosulose-uronate ketol-isomerase: kduI (QMG90_05170).
* 4-Deoxy-L-threo-hex-4-enopyranuronate <=> 5-Dehydro-4-deoxy-D-glucuronate (R13196, EC 4.2.99.25). Catalysed by unsaturated pyranuronate lyase: QMG90_05095.
* 2-Dehydro-3-deoxy-D-gluconate <=> (4S)-4,6-Dihydroxy-2,5-dioxohexanoate. 2-Dehydro-3-deoxy-D-gluconate + NAD+ <=> (4S)-4,6-Dihydroxy-2,5-dioxohexanoate + NADH + H+ (R01542, EC 1.1.1.127). Catalysed by 2-dehydro-3-deoxy-D-gluconate 5-dehydrogenase: kduD (QMG90_05175).
* D-Ribulose 5-phosphate <=> D-Xylulose 5-phosphate (R01529, EC 5.1.3.1). Catalysed by ribulose-phosphate 3-epimerase: rpe (QMG90_01390).
* D-Ribulose <=> D-Ribulose 5-phosphate. ATP + D-Ribulose <=> ADP + D-Ribulose 5-phosphate (R01526, EC 2.7.1.16, 2.7.1.47). Catalysed by L-ribulokinase: araB (QMG90_17885); D-ribulokinase: QMG90_06490.
* L-Arabinose <=> L-Ribulose (R01761, EC 5.3.1.4). Catalysed by L-arabinose isomerase: araA (QMG90_17890).
* L-Ribulose <=> L-Ribulose 5-phosphate. ATP + L-Ribulose <=> ADP + L-Ribulose 5-phosphate (R02439, EC 2.7.1.16). Catalysed by L-ribulokinase: araB.
* L-Ribulose 5-phosphate <=> L-Xylulose 5-phosphate (R03244, EC 5.1.3.22). Catalysed by L-ribulose-5-phosphate 3-epimerase: QMG90_19475.
* L-Ribulose 5-phosphate <=> D-Xylulose 5-phosphate (R05850, EC 5.1.3.4). Catalysed by L-ribulose-5-phosphate 4-epimerase: araD (QMG90_17895), QMG90_19470.

Modules complete in this genome:
* Glucuronate degradation, glucuronate => pyruvate + glyceraldehyde-3P (M00061)
* Galacturonate degradation, bacteria, galacturonate => pyruvate + glyceraldehyde-3P (M00631)
